7-cyano-7-deazaguanine biosynthesis in Pigmentiphaga litoralis

Class: Purine metabolism. Proteins placed by automatic annotation (unreviewed entries).

Member: 6-carboxytetrahydropterin synthase (EC 4.1.2.50). Genes: FHW18_001181 (A0A7Y9ISA1)
  7,8-dihydroneopterin 3'-triphosphate + H2O = 6-carboxy-5,6,7,8-tetrahydropterin + triphosphate + acetaldehyde + 2 H(+) [RHEA:27966]
Member: 7-carboxy-7-deazaguanine synthase (EC 4.3.99.3). Genes: queE (FHW18_001182, A0A7Y9IRU4)
  6-carboxy-5,6,7,8-tetrahydropterin + H(+) = 7-carboxy-7-carbaguanine + NH4(+) [RHEA:27974]
Member: 7-cyano-7-deazaguanine synthase (EC 6.3.4.20). Genes: queC (FHW18_000413, A0A7Y9IQK9)
  7-carboxy-7-carbaguanine + NH4(+) + 2 ATP = 7-cyano-7-carbaguanine + 2 AMP + 2 diphosphate + 2 H(+) [RHEA:27982]
